Organism: Marchantia polymorpha
Source: MapMan bin assignment (MapMan store resource 538)

Genes assigned to this bin (3):
- mapoly0144s0009
- mapoly0013s0152
- mapoly0096s0011

MapMan bin: RNA processing > RNA export > TREX-2 ribonucleoparticle (RNP) trafficking complex > scaffold component GANP/SAC3
Identifier: 16.3.3.1
Parent bin: RNA processing > RNA export > TREX-2 ribonucleoparticle (RNP) trafficking complex
